Leucine biosynthesis

Organism: Prunus persica
Source: Plant Reactome R-PPE-1119540; GO: L-leucine biosynthetic process (GO:0009098)

Inferred computationally, by protein orthology, from the curated rice pathway; names of forms and residue numbers follow that pathway's proteins.

Part of: Amino acid biosynthesis

Steps, following the curated links (steps without a link are placed after those that make their inputs):

Reaction 1: 2-isopropylmalate synthase
Equation: KIV + Ac-CoA + H2O -> 2-isopropylmalate + CoA-SH
Location: cytosol
Catalyst: LOC18772377, 2-isopropylmalate synthase activity (EC 2.3.3.13)
Where:
  KIV = 3-methyl-2-oxobutanoate
  Ac-CoA = acetyl-CoA(4-)
  2-isopropylmalate = (2S)-2-isopropylmalate(2-)
  CoA-SH = coenzyme A(4-)
Follows, from another pathway: dihydroxy-acid dehydratase (in Valine biosynthesis)
Next: step 2

Reaction 2: 3-isopropylmalate dehydratase
Equation: 2-isopropylmalate -> 3-isopropylmalate
Location: cytosol
Catalyst: 3-isopropylmalate dehydratase, 3-isopropylmalate dehydratase activity (EC 4.2.1.33)
Where:
  3-isopropylmalate = (2R,3S)-3-isopropylmalate(2-)
  3-isopropylmalate dehydratase = any of LOC18770920, LOC18789787, LOC109949257
Next: step 3

Reaction 3: 3-isopropylmalate dehydrogenase
Equation: 3-isopropylmalate + NAD+ -> 2-isopropyl-3-oxosuccinate + NADH + H+
Location: cytosol
Catalyst: 3-isopropylmalate dehydrogenase [mitochondrial matrix], 3-isopropylmalate dehydrogenase activity (EC 1.1.1.85)
Where:
  2-isopropyl-3-oxosuccinate = (2S)-2-isopropyl-3-oxosuccinate(2-)
  3-isopropylmalate dehydrogenase = any of Homologues of IDH (NAD) r2 (LOC_OS04G40310.1, LOC18773383
  Homologues of IDH (NAD) r2 (LOC_OS04G40310.1 = any of LOC18767236, LOC18769077

Reaction 4: Branched-chain amino acid aminotransferase
Equation: KIC + L-Glu -> L-Leu + 2OG
Location: cytosol
Catalyst: Homologues of aminotransferase domain containing protein (LOC_OS05G48450.1), branched-chain-amino-acid:2-oxoglutarate transaminase activity (EC 2.6.1.42)
Where:
  KIC = 4-methyl-2-oxopentanoate
  L-Glu = L-glutamate(1-)
  L-Leu = L-leucine zwitterion
  2OG = 2-oxoglutarate(2-)
  Homologues of aminotransferase domain containing protein (LOC_OS05G48450.1) = any of LOC18773202, LOC18789451

Genes (9): LOC109949257, LOC18767236, LOC18769077, LOC18770920, LOC18772377, LOC18773202, LOC18773383, LOC18789451, LOC18789787